# RNA biosynthesis > RNA polymerase II-dependent transcription > RNA polymerase-II assembly and nuclear import > nuclear import factor (GPN3)

Organism: Avicennia marina
Source: MapMan bin assignment (PLAZA 5.0)

Genes assigned to this bin (1):
- MSTRG.18513

Identifier: 15.3.1.5
Parent bin: RNA biosynthesis > RNA polymerase II-dependent transcription > RNA polymerase-II assembly and nuclear import
